Carbohydrate-active enzymes of one genome, by CAZy family (locus or protein name [GenBank protein]).
Glycoside Hydrolases (GH) in 45 proteins; GlycosylTransferases (GT) in 58 proteins; Polysaccharide Lyases (PL) in 1 proteins; Carbohydrate Esterases (CE) in 26 proteins; Carbohydrate-Binding Modules (CBM) in 5 proteins

GH1 (1): D174_23105 [AHC27257.1]
GH3 (2): D174_03005 [AHC23619.1]; D174_11265 [AHC25125.1]
GH5 (2): D174_02715 [AHC23565.1]; D174_25885 [AIL29994.1]
GH6 (1): D174_01265 [AHC23301.1]
GH13 (5): D174_13700 [AHC25570.1]; D174_15595 [AHC25922.1]; D174_19585 [AHC26626.1]; D174_20070 [AHC26708.1]; D174_25590 [AHC27719.1]
GH15 (2): D174_04050 [AHC23816.1]; D174_18895 [AHC26505.1]
GH16 (3): D174_03950 [AHC23799.1]; D174_13095 [AHC25459.1]; D174_13405 [AHC25515.1]
GH26 (1): D174_10805 (fragment) [AHC25039.1]
GH38 (1): D174_06420 [AHC24235.1]
GH39 (7): D174_01280 [AHC23304.1]; D174_03955 [AHC23800.1]; D174_04060 [AHC23818.1]; D174_21725 [AHC27016.1]; D174_08395 (fragment) [AHC24604.1]; D174_17415 [AHC26229.1]; D174_17545 [AHC26251.1]
GH57 (1): D174_10460 [AHC24972.1]
GH63 (1): D174_02315 [AHC23498.1]
GH76 (1): D174_04540 [AHC23889.1]
GH77 (1): D174_15935 [AHC25987.1]
GH114 (1): D174_20875 [AHC26855.1]
GH130 (1): D174_06160 [AHC24192.1]
GH178 (1): D174_00765 [AHC23211.1]
GH183 (2): D174_23935 [AHC27412.1]; D174_25595 [AHC27720.1]
GHnc (7): D174_19240 [AHC26571.1]; D174_16135 [AHC26023.1]; D174_19235 [AHC26570.1]; D174_20700 [AHC26824.1]; D174_21980 [AHC27055.1]; D174_18375 [AHC26411.1]; D174_02745 [AHC23570.2]
GT1 (6): D174_01465 [AHC23340.1]; D174_02625 [AHC23550.1]; D174_03400 [AHC23694.1]; D174_11810 [AHC25233.1]; D174_13580 [AHC25547.1]; D174_23150 [AHC27265.1]
GT2 (14): D174_06620 [AHC24274.1]; D174_00310 [AHC23127.1]; D174_00465 [AHC23156.1]; D174_05625 [AHC24097.1]; D174_06330 [AHC24220.1]; D174_06720 [AHC24294.1]; D174_08405 [AHC24606.1]; D174_10795 [AHC25037.1]; D174_13055 [AHC25454.1]; D174_13090 [AHC25458.1]; D174_14460 [AHC25714.1]; D174_20380 [AHC26762.1]; D174_06885 (fragment) [AHC24325.1]; D174_13100 [AHC25460.1]
GT4 (18): D174_05895 [AHC24147.1]; D174_00775 [AHC23213.1]; D174_02930 [AHC23604.1]; D174_03665 [AHC23743.1]; D174_05390 [AHC24051.1]; D174_06150 [AHC24190.1]; D174_06890 [AHC24326.1]; D174_08280 [AHC24584.1]; D174_10455 [AHC24971.1]; D174_12480 [AHC25346.1]; D174_15480 [AHC25900.1]; D174_17910 [AHC26323.1]; D174_20770 [AHC26837.1]; D174_24405 [AHC27493.1]; D174_24460 [AHC27502.1]; D174_24375 [AHC28086.1]; D174_24410 (fragment) [AHC27494.1]; D174_24395 [AHC28088.1]
GT20 (1): D174_23965 [AHC27417.1]
GT28 (1): D174_17780 [AHC26298.1]
GT35 (2): D174_12435 [AHC25337.1]; D174_20065 [AHC26707.1]
GT39 (1): D174_22215 [AHC27096.1]
GT51 (2): D174_02375 [AHC23510.1]; D174_25385 [AHC27680.1]
GT53 (3): D174_00365 [AHC23136.1]; D174_00380 [AHC23139.1]; D174_00385 [AHC23140.1]
GT81 (1): D174_20790 [AHC26841.1]
GT85 (1): D174_00360 [AHC23135.1]
GT87 (4): D174_17875 [AHC26316.1]; D174_21015 (PimE) (fragment) [AHC26880.1]; D174_13645 (PimE) (fragment) [AHC25559.1]; D174_13650 (PimE) (fragment) [AHC25560.1]
GT89 (1): D174_00450 [AHC23153.1]
GT119 (2): D174_17785 [AHC26299.1]; D174_02065 [AHC23451.1]
GTnc (1): D174_08290 [AHC24586.1]
PL12 (1): D174_24390 [AHC28087.1]
CE1 (7): D174_15615 [AHC25925.1]; D174_00435 [AHC23150.1]; D174_00440 [AHC23151.1]; D174_00445 [AHC23152.1]; D174_09585 [AHC24816.1]; D174_11475 [AHC25167.1]; D174_15260 [AHC25862.1]
CE4 (3): D174_00010 [AHC23086.1]; D174_21465 [AHC26967.1]; D174_25790 [AHC27751.1]
CE5 (12): D174_05665 [AHC24105.1]; D174_06080 [AHC24178.1]; D174_07080 [AHC24362.1]; D174_07085 [AHC24363.1]; D174_07090 [AHC24364.1]; D174_07095 [AHC24365.1]; D174_09040 [AHC24717.1]; D174_14645 [AHC25748.1]; D174_15130 [AHC25836.1]; D174_15135 [AHC25837.1]; D174_15140 [AHC25838.1]; D174_15145 [AHC25839.1]
CE9 (1): D174_09910 [AHC24872.1]
CE14 (2): D174_20965 [AHC26872.1]; D174_21530 [AHC26980.1]
CEnc (1): D174_25895 [AIL29995.1]
CBM48+GH13 (4): D174_03475 [AHC23707.1]; D174_13695 [AHC25569.1]; D174_13705 [AHC25571.1]; D174_20075 [AHC26709.1]
CBM50 (1): D174_15900 [AHC27963.1]

Name of this entry: Mycolicibacterium neoaurum VKM Ac-1815D.